Organism: Methylobacterium terrae. Proteins placed by automatic annotation (unreviewed entries).

Sub-pathway: GMP from XMP (L-Gln route)
Step 1 of 1: GMP synthase (glutamine-hydrolyzing) (EC 6.3.5.2). Genes: guaA (DK419_05770, A0A2U8WI24)
  XMP + L-glutamine + ATP + H2O = GMP + L-glutamate + AMP + diphosphate + 2 H(+) [RHEA:11680]

Pathway: GMP biosynthesis (purine metabolism) in Methylobacterium terrae.
